# One carbon pool by folate - Enterococcus silesiacus
KEGG pathway ess00670
Organism: Enterococcus silesiacus (Prokaryotes > Bacteria > Bacilli > Enterococcus)
Genes are placed on KEGG's reference pathway by orthology. The organism may not use every step.
Class: Metabolism > Metabolism of cofactors and vitamins

## C1-unit interconversion, prokaryotes (module M00140, complete in this genome)
1) Tetrahydrofolate <=> 5,10-Methylenetetrahydrofolate. 5,10-Methylenetetrahydrofolate + Glycine + H2O <=> Tetrahydrofolate + L-Serine (R00945, EC 2.1.2.1). Catalysed by glycine hydroxymethyltransferase: ATZ33_15305, glyA (ATZ33_06845).
2) 5,10-Methylenetetrahydrofolate <=> 5,10-Methenyltetrahydrofolate. 5,10-Methylenetetrahydrofolate + NADP+ <=> 5,10-Methenyltetrahydrofolate + NADPH (R01220, EC 1.5.1.5). Catalysed by methylenetetrahydrofolate dehydrogenase (NADP+) / methenyltetrahydrofolate cyclohydrolase: ATZ33_17565.
3) 5,10-Methenyltetrahydrofolate <=> 10-Formyltetrahydrofolate. 5,10-Methenyltetrahydrofolate + H2O <=> 10-Formyltetrahydrofolate + H+ (R01655, EC 3.5.4.9). Catalysed by methylenetetrahydrofolate dehydrogenase (NADP+) / methenyltetrahydrofolate cyclohydrolase: ATZ33_17565.
4) 10-Formyltetrahydrofolate <=> Tetrahydrofolate. Tetrahydrofolate + Formate + ATP <=> ADP + Orthophosphate + 10-Formyltetrahydrofolate (R00943, EC 6.3.4.3). Catalysed by formate--tetrahydrofolate ligase: ATZ33_03945, ATZ33_17065.

## Further reactions
  Tetrahydrofolate <=> 5,10-Methylenetetrahydrofolate. [Protein]-S8-aminomethyldihydrolipoyllysine + Tetrahydrofolate <=> Dihydrolipoylprotein + 5,10-Methylenetetrahydrofolate + Ammonia (R04125, EC 2.1.2.10). Catalysed by glycine cleavage system T protein (aminomethyltransferase): ATZ33_17035.
  5,10-Methylenetetrahydrofolate <=> Dihydrofolate. dUMP + 5,10-Methylenetetrahydrofolate <=> Dihydrofolate + dTMP (R02101, EC 2.1.1.45). Catalysed by thymidylate synthase: ATZ33_04380.
  Dihydrofolate <=> Tetrahydrofolate. Tetrahydrofolate + NAD+ <=> Dihydrofolate + NADH + H+ (R00936, EC 1.5.1.3). Catalysed by dihydrofolate reductase: ATZ33_04385.
  Dihydrofolate <=> Tetrahydrofolate. Tetrahydrofolate + NADP+ <=> Dihydrofolate + NADPH + H+ (R00939, EC 1.5.1.3). Catalysed by dihydrofolate reductase: ATZ33_04385.
  5,10-Methylenetetrahydrofolate => 5-Methyltetrahydrofolate. 5-Methyltetrahydrofolate + NAD+ <=> 5,10-Methylenetetrahydrofolate + NADH + H+ (R07168, EC 1.5.1.54). Catalysed by methylenetetrahydrofolate reductase (NADH): ATZ33_16635.
  5,10-Methenyltetrahydrofolate => Folinic acid. Folinic acid <=> 5,10-Methenyltetrahydrofolate + H2O (R02300, EC 2.1.2.10). Catalysed by glycine cleavage system T protein (aminomethyltransferase): ATZ33_17035.
  Folinic acid => 5,10-Methenyltetrahydrofolate. ATP + Folinic acid + H+ <=> ADP + Orthophosphate + 5,10-Methenyltetrahydrofolate (R02301, EC 6.3.3.2). Catalysed by 5-formyltetrahydrofolate cyclo-ligase: ATZ33_09285.
  5,10-Methenyltetrahydrofolate => Tetrahydrofolate. 5'-Phosphoribosylglycinamide + 5,10-Methenyltetrahydrofolate + H2O <=> 5'-Phosphoribosyl-N-formylglycinamide + Tetrahydrofolate (R04326, EC 2.1.2.2). Catalysed by phosphoribosylglycinamide formyltransferase 1: ATZ33_05670.
  10-Formyltetrahydrofolate => Tetrahydrofolate. L-Methionyl-tRNA + 10-Formyltetrahydrofolate <=> Tetrahydrofolate + N-Formylmethionyl-tRNA (R03940, EC 2.1.2.9). Catalysed by methionyl-tRNA formyltransferase: ATZ33_12805.
  10-Formyltetrahydrofolate <=> Tetrahydrofolate. 10-Formyltetrahydrofolate + 5'-Phosphoribosylglycinamide <=> Tetrahydrofolate + 5'-Phosphoribosyl-N-formylglycinamide (R04325, EC 2.1.2.2). Catalysed by phosphoribosylglycinamide formyltransferase 1: ATZ33_05670.
  10-Formyltetrahydrofolate <=> Tetrahydrofolate. 10-Formyltetrahydrofolate + 1-(5'-Phosphoribosyl)-5-amino-4-imidazolecarboxamide <=> Tetrahydrofolate + 1-(5'-Phosphoribosyl)-5-formamido-4-imidazolecarboxamide (R04560, EC 2.1.2.3). Catalysed by phosphoribosylaminoimidazolecarboxamide formyltransferase / IMP cyclohydrolase: purH (ATZ33_05665).
  Folate => Tetrahydrofolate. Tetrahydrofolate + 2 NAD+ <=> Folate + 2 NADH + 2 H+ (R00937, EC 1.5.1.3). Catalysed by dihydrofolate reductase: ATZ33_04385.
  Folate => Tetrahydrofolate. Tetrahydrofolate + 2 NADP+ <=> Folate + 2 NADPH + 2 H+ (R00940, EC 1.5.1.3). Catalysed by dihydrofolate reductase: ATZ33_04385.
  Folate <=> Dihydrofolate. Dihydrofolate + NAD+ <=> Folate + NADH + H+ (R02235, EC 1.5.1.3). Catalysed by dihydrofolate reductase: ATZ33_04385.
  Folate <=> Dihydrofolate. Dihydrofolate + NADP+ <=> Folate + NADPH + H+ (R02236, EC 1.5.1.3). Catalysed by dihydrofolate reductase: ATZ33_04385.

## Modules complete in this genome
  C1-unit interconversion, prokaryotes (M00140)
  Glycine cleavage system (M00621)
